# Protein biosynthesis > ribosome biogenesis > large ribosomal subunit (LSU) > LSU processome > pre-60S ribosomal subunit nuclear assembly > PES-BOP1-WDR12 (PeBoW) complex > component WDR12

Organism: Quercus lobata
Source: MapMan bin assignment (PLAZA 5.0)

Genes assigned to this bin (1):
- LOC115963989 (Transducin/WD40 repeat-like superfamily protein)

Identifier: 17.1.2.2.1.10.3
Parent bin: Protein biosynthesis > ribosome biogenesis > large ribosomal subunit (LSU) > LSU processome > pre-60S ribosomal subunit nuclear assembly > PES-BOP1-WDR12 (PeBoW) complex
